Beta-alanine metabolism in Stenotrophomonas maltophilia ATCC 19867
Subsystem of AGORA2 Stenotrophomonas maltophilia ATCC 19867, a genome-scale metabolic model of Stenotrophomonas maltophilia ATCC 19867, version 2.01. It holds 11 reactions and 11 genes.

- Alanopine + Water + Nicotinamide adenine dinucleotide ⇌ L-alanine + proton + Nicotinamide adenine dinucleotide - reduced + Pyruvate in the cytosol. 2,2-iminodipropanoate:NAD+ oxidoreductase (L-alanine-forming), encoded by metF.
- beta-alanine + Pyruvate ⇌ L-alanine + 3-oxopropanoate in the cytosol. B-alanine-pyruvate aminotransferase (EC 2.6.1.18), encoded by aptA.
- beta-Alanopine + Water + Nicotinamide adenine dinucleotide ⇌ beta-alanine + proton + Nicotinamide adenine dinucleotide - reduced + Pyruvate in the cytosol. N-(D-1-carboxyethyl)-beta-alanine:NAD+ oxidoreductase(beta-alanine-forming), encoded by G370_RS0113710.
- Anserine + Water ⇌ 3-Methylhistidine + beta-alanine in the cytosol. beta-Alanyl-N(pai)-methyl-L-histidine hydrolase, encoded by pepQ.
- Water + N-Acetyl-beta-alanine ⇌ Acetate + beta-alanine in the cytosol. N-Acetyl-beta-alanine amidohydrolase, encoded by nagA or nagA or nagA or nagA.
- 3-hydroxypropanoyl-CoA(4-) + Water → 3-hydroxypropionate + Coenzyme A + proton in the cytosol. 3-Hydroxyisobutyryl-Coenzyme A Hydrolase (EC 3.1.2.4), encoded by G370_RS0118080.
- 4-Aminobutanal + Water + Nicotinamide adenine dinucleotide → 4-Aminobutanoate + 2 proton + Nicotinamide adenine dinucleotide - reduced in the cytosol. Aminobutyraldehyde Dehydrogenase (EC 1.2.1.-, 1.2.1.19, 1.2.1.3), encoded by (G370_RS0117515 or amaB or G370_RS0117515) or (G370_RS0110770 or G370_RS0110770).
- 4-Aminobutanal + Water + Nicotinamide adenine dinucleotide phosphate ⇌ 4-Aminobutanoate + 2 proton + Nicotinamide adenine dinucleotide phosphate - reduced in the cytosol. 4-Aminobutyraldehyde:nad[c]+ oxidoreductase (EC 1.2.1.3), encoded by G370_RS0117515 or G370_RS0117515 or amaB.
- L-aspartate + proton → beta-alanine + Carbon dioxide in the cytosol. Aspartate 1-Decarboxylase (EC 4.1.1.11, 4.1.1.15), encoded by 1279018.3.821.peg.
- beta-Alanyl-CoA ⇌ proton + Ammonium + acryloyl-CoA(4-) in the cytosol. beta-Alanyl-CoA cmmonia-lyase, encoded by argH or argH.
- beta-Aminopropion aldehyde + Water + Nicotinamide adenine dinucleotide → beta-alanine + 2 proton + Nicotinamide adenine dinucleotide - reduced in the cytosol. Beta-Aminopropion Aldehyde:NAD+ Oxidoreductase, encoded by amaB or G370_RS0117515 or G370_RS0117515.

Genes: metF, G370_RS0118080, G370_RS0117515, amaB, G370_RS0110770, aptA, 1279018.3.821.peg, argH, pepQ, G370_RS0113710, nagA